Organism: Dichanthelium oligosanthes
Source: PlantRegMap (part 2 of 2)
Method: promoter motif matches that lie in conserved elements or pass the FunTFBS conservation filter

Targets with a motif in a conserved element, continued:
Do009509.1, Do009525.1, Do009544.1, Do009545.1, Do009565.1, Do009592.1, Do009594.1, Do009596.1, Do009603.1, Do009612.1, Do009635.1, Do009639.1, Do009640.1, Do009651.1, Do009686.1, Do009687.1, Do009689.1, Do009692.1, Do009697.1, Do009718.1, Do009728.1, Do009729.1, Do009735.1, Do009746.1, Do009748.1,
Do009754.1, Do009774.1, Do009776.1, Do009784.1, Do009790.1, Do009792.1, Do009812.1, Do009819.1, Do009842.1, Do009843.1, Do009858.1, Do009874.1, Do009876.1, Do009907.1, Do009914.1, Do009931.1, Do009932.1, Do009934.1, Do009941.1, Do009957.1, Do009961.1, Do009967.1, Do010006.1, Do010023.1, Do010029.1,
Do010066.1, Do010068.1, Do010073.1, Do010078.1, Do010086.1, Do010103.1, Do010104.1, Do010108.1, Do010118.1, Do010132.1, Do010136.1, Do010142.1, Do010147.1, Do010153.1, Do010154.1, Do010165.1, Do010178.1, Do010189.1, Do010191.1, Do010218.1, Do010221.1, Do010230.1, Do010233.1, Do010236.1, Do010243.1,
Do010253.1, Do010268.1, Do010279.1, Do010285.1, Do010286.1, Do010311.1, Do010328.1, Do010346.1, Do010350.1, Do010375.1, Do010383.1, Do010386.1, Do010390.1, Do010393.1, Do010423.1, Do010437.1, Do010444.1, Do010445.1, Do010446.1, Do010459.1, Do010469.1, Do010475.1, Do010477.1, Do010485.1, Do010495.1,
Do010501.1, Do010505.1, Do010509.1, Do010524.1, Do010527.1, Do010546.1, Do010553.1, Do010561.1, Do010575.1, Do010579.1, Do010582.1, Do010626.1, Do010647.1, Do010655.1, Do010662.1, Do010671.1, Do010676.1, Do010677.1, Do010700.1, Do010703.1, Do010710.1, Do010715.1, Do010728.1, Do010737.1, Do010760.1,
Do010777.1, Do010792.1, Do010793.1, Do010808.1, Do010812.1, Do010828.1, Do010837.1, Do010839.1, Do010852.1, Do010856.1, Do010873.1, Do010876.1, Do010884.1, Do010893.1, Do010897.1, Do010903.1, Do010911.1, Do010929.1, Do010935.1, Do010946.1, Do010967.1, Do010972.1, Do010984.1, Do010991.1, Do011009.1,
Do011021.1, Do011031.1, Do011035.1, Do011047.1, Do011052.1, Do011077.1, Do011081.1, Do011099.1, Do011113.1, Do011130.1, Do011134.1, Do011148.1, Do011150.1, Do011159.1, Do011167.1, Do011174.1, Do011176.1, Do011180.1, Do011183.1, Do011202.1, Do011204.1, Do011206.1, Do011208.1, Do011209.1, Do011218.1,
Do011238.1, Do011252.1, Do011254.1, Do011281.1, Do011292.1, Do011294.1, Do011303.1, Do011309.1, Do011316.1, Do011332.1, Do011335.1, Do011337.1, Do011338.1, Do011341.1, Do011354.1, Do011361.1, Do011375.1, Do011381.1, Do011383.1, Do011391.1, Do011401.1, Do011406.1, Do011411.1, Do011427.1, Do011428.1,
Do011437.1, Do011468.1, Do011475.1, Do011482.1, Do011494.1, Do011497.1, Do011504.1, Do011512.1, Do011519.1, Do011538.1, Do011541.1, Do011544.1, Do011545.1, Do011547.1, Do011564.1, Do011571.1, Do011573.1, Do011587.1, Do011588.1, Do011590.1, Do011609.1, Do011619.1, Do011623.1, Do011629.1, Do011635.1,
Do011638.1, Do011641.1, Do011667.1, Do011683.1, Do011689.1, Do011695.1, Do011703.1, Do011709.1, Do011720.1, Do011723.1, Do011730.1, Do011731.1, Do011733.1, Do011735.1, Do011736.1, Do011743.1, Do011746.1, Do011752.1, Do011754.1, Do011755.1, Do011762.1, Do011764.1, Do011781.1, Do011788.1, Do011790.1,
Do011791.1, Do011806.1, Do011807.1, Do011815.1, Do011832.1, Do011836.1, Do011856.1, Do011868.1, Do011879.1, Do011886.1, Do011890.1, Do011891.1, Do011893.1, Do011904.1, Do011906.1, Do011918.1, Do011921.1, Do011930.1, Do011937.1, Do011944.1, Do011961.1, Do011978.1, Do011979.1, Do011988.1, Do012034.1,
Do012047.1, Do012065.1, Do012084.1, Do012089.1, Do012101.1, Do012116.1, Do012118.1, Do012126.1, Do012130.1, Do012143.1, Do012145.1, Do012151.1, Do012158.1, Do012168.1, Do012170.1, Do012187.1, Do012190.1, Do012203.1, Do012214.1, Do012222.1, Do012232.1, Do012236.1, Do012237.1, Do012250.1, Do012261.1,
Do012268.1, Do012284.1, Do012289.1, Do012292.1, Do012307.1, Do012313.1, Do012318.1, Do012321.1, Do012329.1, Do012362.1, Do012381.1, Do012387.1, Do012399.1, Do012404.1, Do012418.1, Do012434.1, Do012439.1, Do012454.1, Do012457.1, Do012459.1, Do012460.1, Do012467.1, Do012471.1, Do012483.1, Do012484.1,
Do012507.1, Do012511.1, Do012516.1, Do012521.1, Do012529.1, Do012533.1, Do012544.1, Do012554.1, Do012558.1, Do012596.1, Do012617.1, Do012621.1, Do012628.1, Do012630.1, Do012635.1, Do012636.1, Do012640.1, Do012656.1, Do012672.1, Do012696.1, Do012705.1, Do012735.1, Do012736.1, Do012745.1, Do012748.1,
Do012762.1, Do012780.1, Do012782.1, Do012792.1, Do012796.1, Do012823.1, Do012827.1, Do012830.1, Do012857.1, Do012860.1, Do012867.1, Do012896.1, Do012925.1, Do012932.1, Do012936.1, Do012942.1, Do012954.1, Do012960.1, Do012968.1, Do012972.1, Do012980.1, Do012991.1, Do012992.1, Do013006.1, Do013012.1,
Do013013.1, Do013018.1, Do013020.1, Do013027.1, Do013051.1, Do013059.1, Do013083.1, Do013106.1, Do013109.1, Do013120.1, Do013121.1, Do013124.1, Do013135.1, Do013140.1, Do013148.1, Do013164.1, Do013170.1, Do013213.1, Do013217.1, Do013253.1, Do013258.1, Do013260.1, Do013265.1, Do013268.1, Do013284.1,
Do013297.1, Do013308.1, Do013324.1, Do013329.1, Do013334.1, Do013357.1, Do013395.1, Do013402.1, Do013429.1, Do013436.1, Do013444.1, Do013451.1, Do013454.1, Do013464.1, Do013466.1, Do013467.1, Do013475.1, Do013477.1, Do013479.1, Do013480.1, Do013499.1, Do013521.1, Do013561.1, Do013602.1, Do013632.1,
Do013637.1, Do013648.1, Do013649.1, Do013652.1, Do013688.1, Do013701.1, Do013717.1, Do013720.1, Do013745.1, Do013761.1, Do013769.1, Do013786.1, Do013788.1, Do013790.1, Do013795.1, Do013828.1, Do013846.1, Do013857.1, Do013858.1, Do013859.1, Do013864.1, Do013885.1, Do013886.1, Do013907.1, Do013917.1,
Do013919.1, Do013923.1, Do013930.1, Do013936.1, Do013940.1, Do013976.1, Do013990.1, Do013992.1, Do014023.1, Do014029.1, Do014067.1, Do014069.1, Do014080.1, Do014083.1, Do014095.1, Do014108.1, Do014116.1, Do014136.1, Do014152.1, Do014155.1, Do014157.1, Do014165.1, Do014195.1, Do014201.1, Do014225.1,
Do014230.1, Do014236.1, Do014254.1, Do014259.1, Do014266.1, Do014273.1, Do014282.1, Do014290.1, Do014327.1, Do014328.1, Do014355.1, Do014356.1, Do014358.1, Do014377.1, Do014420.1, Do014421.1, Do014440.1, Do014441.1, Do014444.1, Do014455.1, Do014456.1, Do014464.1, Do014465.1, Do014478.1, Do014484.1,
Do014494.1, Do014523.1, Do014557.1, Do014563.1, Do014581.1, Do014616.1, Do014628.1, Do014636.1, Do014640.1, Do014657.1, Do014658.1, Do014659.1, Do014660.1, Do014661.1, Do014669.1, Do014676.1, Do014710.1, Do014712.1, Do014717.1, Do014726.1, Do014736.1, Do014745.1, Do014747.1, Do014753.1, Do014754.1,
Do014760.1, Do014767.1, Do014769.1, Do014774.1, Do014789.1, Do014827.1, Do014834.1, Do014870.1, Do014872.1, Do014880.1, Do014890.1, Do014895.1, Do014896.1, Do014902.1, Do014903.1, Do014911.1, Do014928.1, Do014931.1, Do014973.1, Do015006.1, Do015016.1, Do015024.1, Do015025.1, Do015034.1, Do015038.1,
Do015054.1, Do015065.1, Do015066.1, Do015072.1, Do015084.1, Do015094.1, Do015098.1, Do015111.1, Do015134.1, Do015137.1, Do015145.1, Do015162.1, Do015181.1, Do015187.1, Do015190.1, Do015197.1, Do015203.1, Do015211.1, Do015226.1, Do015231.1, Do015233.1, Do015240.1, Do015242.1, Do015252.1, Do015257.1,
Do015264.1, Do015265.1, Do015267.1, Do015274.1, Do015281.1, Do015282.1, Do015286.1, Do015287.1, Do015292.1, Do015307.1, Do015321.1, Do015324.1, Do015350.1, Do015367.1, Do015396.1, Do015400.1, Do015401.1, Do015408.1, Do015412.1, Do015415.1, Do015427.1, Do015438.1, Do015447.1, Do015460.1, Do015470.1,
Do015471.1, Do015475.1, Do015505.1, Do015506.1, Do015508.1, Do015509.1, Do015516.1, Do015517.1, Do015523.1, Do015531.1, Do015546.1, Do015548.1, Do015551.1, Do015569.1, Do015570.1, Do015579.1, Do015586.1, Do015588.1, Do015590.1, Do015606.1, Do015616.1, Do015637.1, Do015640.1, Do015642.1, Do015643.1,
Do015645.1, Do015673.1, Do015687.1, Do015691.1, Do015701.1, Do015705.1, Do015710.1, Do015711.1, Do015719.1, Do015735.1, Do015739.1, Do015744.1, Do015755.1, Do015759.1, Do015775.1, Do015781.1, Do015805.1, Do015830.1, Do015831.1, Do015833.1, Do015850.1, Do015864.1, Do015865.1, Do015882.1, Do015886.1,
Do015899.1, Do015917.1, Do015920.1, Do015922.1, Do015932.1, Do015949.1, Do015951.1, Do015953.1, Do015971.1, Do015978.1, Do015984.1, Do015988.1, Do015993.1, Do015999.1, Do016003.1, Do016010.1, Do016036.1, Do016038.1, Do016039.1, Do016053.1, Do016066.1, Do016078.1, Do016079.1, Do016100.1, Do016104.1,
Do016112.1, Do016129.1, Do016131.1, Do016134.1, Do016148.1, Do016162.1, Do016172.1, Do016188.1, Do016196.1, Do016253.1, Do016254.1, Do016268.1, Do016280.1, Do016310.1, Do016311.1, Do016337.1, Do016363.1, Do016377.1, Do016385.1, Do016386.1, Do016389.1, Do016391.1, Do016407.1, Do016420.1, Do016429.1,
Do016430.1, Do016445.1, Do016459.1, Do016465.1, Do016476.1, Do016515.1, Do016535.1, Do016540.1, Do016541.1, Do016545.1, Do016560.1, Do016598.1, Do016599.1, Do016610.1, Do016617.1, Do016620.1, Do016621.1, Do016638.1, Do016639.1, Do016645.1, Do016647.1, Do016651.1, Do016665.1, Do016692.1, Do016708.1,
Do016718.1, Do016724.1, Do016732.1, Do016792.1, Do016805.1, Do016810.1, Do016825.1, Do016847.1, Do016855.1, Do016886.1, Do016918.1, Do016921.1, Do016935.1, Do016940.1, Do016968.1, Do016974.1, Do016990.1, Do016992.1, Do016998.1, Do017023.1, Do017062.1, Do017085.1, Do017086.1, Do017105.1, Do017124.1,
Do017125.1, Do017127.1, Do017133.1, Do017152.1, Do017158.1, Do017201.1, Do017208.1, Do017227.1, Do017228.1, Do017230.1, Do017234.1, Do017260.1, Do017266.1, Do017271.1, Do017284.1, Do017286.1, Do017292.1, Do017293.1, Do017294.1, Do017295.1, Do017299.1, Do017303.1, Do017313.1, Do017314.1, Do017316.1,
Do017320.1, Do017326.1, Do017332.1, Do017335.1, Do017343.1, Do017366.1, Do017372.1, Do017386.1, Do017399.1, Do017400.1, Do017402.1, Do017411.1, Do017418.1, Do017427.1, Do017435.1, Do017472.1, Do017476.1, Do017483.1, Do017488.1, Do017491.1, Do017512.1, Do017516.1, Do017520.1, Do017522.1, Do017542.1,
Do017565.1, Do017577.1, Do017580.1, Do017595.1, Do017609.1, Do017621.1, Do017648.1, Do017650.1, Do017651.1, Do017671.1, Do017681.1, Do017689.1, Do017690.1, Do017694.1, Do017700.1, Do017712.1, Do017714.1, Do017717.1, Do017720.1, Do017750.1, Do017763.1, Do017767.1, Do017782.1, Do017813.1, Do017834.1,
Do017849.1, Do017865.1, Do017866.1, Do017871.1, Do017878.1, Do017885.1, Do017889.1, Do017892.1, Do017912.1, Do017914.1, Do017924.1, Do017926.1, Do017935.1, Do017948.1, Do017966.1, Do017979.1, Do018008.1, Do018010.1, Do018013.1, Do018021.1, Do018022.1, Do018024.1, Do018034.1, Do018058.1, Do018070.1,
Do018082.1, Do018087.1, Do018089.1, Do018094.1, Do018098.1, Do018138.1, Do018140.1, Do018142.1, Do018149.1, Do018152.1, Do018156.1, Do018158.1, Do018200.1, Do018201.1, Do018216.1, Do018249.1, Do018253.1, Do018282.1, Do018297.1, Do018298.1, Do018321.1, Do018331.1, Do018335.1, Do018351.1, Do018353.1,
Do018354.1, Do018355.1, Do018362.1, Do018377.1, Do018392.1, Do018393.1, Do018409.1, Do018428.1, Do018437.1, Do018452.1, Do018456.1, Do018483.1, Do018489.1, Do018492.1, Do018498.1, Do018518.1, Do018524.1, Do018535.1, Do018555.1, Do018616.1, Do018618.1, Do018629.1, Do018681.1, Do018687.1, Do018689.1,
Do018718.1, Do018728.1, Do018729.1, Do018743.1, Do018744.1, Do018746.1, Do018759.1, Do018801.1, Do018807.1, Do018815.1, Do018823.1, Do018830.1, Do018843.1, Do018848.1, Do018851.1, Do018870.1, Do018872.1, Do018874.1, Do018886.1, Do018892.1, Do018903.1, Do018906.1, Do018935.1, Do018948.1, Do018966.1,
Do018968.1, Do018974.1, Do018982.1, Do018993.1, Do019010.1, Do019011.1, Do019012.1, Do019018.1, Do019019.1, Do019022.1, Do019024.1, Do019026.1, Do019035.1, Do019039.1, Do019048.1, Do019063.1, Do019073.1, Do019079.1, Do019092.1, Do019100.1, Do019135.1, Do019136.1, Do019147.1, Do019153.1, Do019155.1,
Do019158.1, Do019179.1, Do019182.1, Do019188.1, Do019208.1, Do019221.1, Do019222.1, Do019233.1, Do019248.1, Do019257.1, Do019262.1, Do019263.1, Do019276.1, Do019277.1, Do019289.1, Do019293.1, Do019298.1, Do019331.1, Do019338.1, Do019362.1, Do019370.1, Do019392.1, Do019408.1, Do019415.1, Do019461.1,
Do019465.1, Do019466.1, Do019478.1, Do019482.1, Do019499.1, Do019503.1, Do019504.1, Do019522.1, Do019526.1, Do019529.1, Do019536.1, Do019540.1, Do019546.1, Do019567.1, Do019609.1, Do019614.1, Do019621.1, Do019632.1, Do019640.1, Do019647.1, Do019650.1, Do019686.1, Do019704.1, Do019712.1, Do019758.1,
Do019766.1, Do019788.1, Do019815.1, Do019831.1, Do019832.1, Do019836.1, Do019837.1, Do019841.1, Do019844.1, Do019860.1, Do019865.1, Do019873.1, Do019878.1, Do019881.1, Do019894.1, Do019899.1, Do019900.1, Do019911.1, Do019924.1, Do019965.1, Do020020.1, Do020029.1, Do020061.1, Do020074.1, Do020076.1,
Do020077.1, Do020093.1, Do020096.1, Do020101.1, Do020105.1, Do020110.1, Do020142.1, Do020145.1, Do020148.1, Do020157.1, Do020161.1, Do020170.1, Do020171.1, Do020189.1, Do020194.1, Do020197.1, Do020201.1, Do020237.1, Do020250.1, Do020253.1, Do020267.1, Do020294.1, Do020323.1, Do020337.1, Do020345.1,
Do020366.1, Do020368.1, Do020375.1, Do020399.1, Do020402.1, Do020404.1, Do020405.1, Do020457.1, Do020467.1, Do020471.1, Do020475.1, Do020481.1, Do020484.1, Do020496.1, Do020514.1, Do020523.1, Do020540.1, Do020541.1, Do020543.1, Do020544.1, Do020550.1, Do020562.1, Do020579.1, Do020580.1, Do020585.1,
Do020600.1, Do020608.1, Do020609.1, Do020617.1, Do020630.1, Do020644.1, Do020659.1, Do020663.1, Do020667.1, Do020679.1, Do020700.1, Do020725.1, Do020743.1, Do020750.1, Do020759.1, Do020762.1, Do020763.1, Do020782.1, Do020798.1, Do020800.1, Do020804.1, Do020810.1, Do020830.1, Do020851.1, Do020865.1,
Do020878.1, Do020885.1, Do020888.1, Do020907.1, Do020909.1, Do020917.1, Do020931.1, Do020933.1, Do020935.1, Do020939.1, Do020943.1, Do020973.1, Do021000.1, Do021011.1, Do021012.1, Do021021.1, Do021028.1, Do021056.1, Do021058.1, Do021059.1, Do021062.1, Do021067.1, Do021085.1, Do021096.1, Do021105.1,
Do021111.1, Do021120.1, Do021130.1, Do021136.1, Do021149.1, Do021175.1, Do021183.1, Do021200.1, Do021231.1, Do021236.1, Do021245.1, Do021248.1, Do021254.1, Do021283.1, Do021323.1, Do021339.1, Do021375.1, Do021402.1, Do021403.1, Do021413.1, Do021426.1, Do021430.1, Do021436.1, Do021448.1, Do021465.1,
Do021489.1, Do021494.1, Do021507.1, Do021523.1, Do021535.1, Do021537.1, Do021560.1, Do021567.1, Do021590.1, Do021593.1, Do021598.1, Do021601.1, Do021620.1, Do021627.1, Do021628.1, Do021645.1, Do021648.1, Do021654.1, Do021666.1, Do021671.1, Do021674.1, Do021692.1, Do021722.1, Do021730.1, Do021738.1,
Do021739.1, Do021741.1, Do021761.1, Do021765.1, Do021766.1, Do021787.1, Do021800.1, Do021827.1, Do021835.1, Do021858.1, Do021885.1, Do021890.1, Do021903.1, Do021908.1, Do021985.1, Do022024.1, Do022029.1, Do022031.1, Do022034.1, Do022037.1, Do022038.1, Do022045.1, Do022063.1, Do022074.1, Do022084.1,
Do022142.1, Do022146.1, Do022169.1, Do022206.1, Do022221.1, Do022226.1, Do022250.1, Do022261.1, Do022281.1, Do022319.1, Do022348.1, Do022351.1, Do022356.1, Do022373.1, Do022385.1, Do022394.1, Do022409.1, Do022439.1, Do022445.1, Do022461.1, Do022471.1, Do022472.1, Do022491.1, Do022503.1, Do022510.1,
Do022515.1, Do022517.1, Do022522.1, Do022529.1, Do022532.1, Do022535.1, Do022545.1, Do022555.1, Do022567.1, Do022575.1, Do022579.1, Do022592.1, Do022593.1, Do022601.1, Do022606.1, Do022622.1, Do022651.1, Do022693.1, Do022706.1, Do022707.1, Do022709.1, Do022710.1, Do022737.1, Do022739.1, Do022765.1,
Do022804.1, Do022832.1, Do022836.1, Do022859.1, Do022873.1, Do022879.1, Do022898.1, Do022912.1, Do022942.1, Do022945.1, Do022952.1, Do022955.1, Do022959.1, Do022964.1, Do023010.1, Do023017.1, Do023029.1, Do023032.1, Do023033.1, Do023040.1, Do023063.1, Do023071.1, Do023072.1, Do023073.1, Do023108.1,
Do023132.1, Do023150.1, Do023152.1, Do023167.1, Do023182.1, Do023184.1, Do023191.1, Do023198.1, Do023201.1, Do023206.1, Do023210.1, Do023224.1, Do023240.1, Do023241.1, Do023247.1, Do023248.1, Do023249.1, Do023253.1, Do023271.1, Do023275.1, Do023286.1, Do023317.1, Do023320.1, Do023328.1, Do023329.1,
Do023333.1, Do023334.1, Do023370.1, Do023382.1, Do023408.1, Do023410.1, Do023415.1, Do023421.1, Do023426.1, Do023452.1, Do023461.1, Do023506.1, Do023553.1, Do023555.1, Do023565.1, Do023589.1, Do023590.1, Do023598.1, Do023600.1, Do023613.1, Do023617.1, Do023625.1, Do023626.1, Do023635.1, Do023637.1,
Do023640.1, Do023650.1, Do023652.1, Do023656.1, Do023663.1, Do023665.1, Do023667.1, Do023679.1, Do023682.1, Do023684.1, Do023694.1, Do023697.1, Do023703.1, Do023707.1, Do023741.1, Do023746.1, Do023750.1, Do023751.1, Do023768.1, Do023771.1, Do023809.1, Do023810.1, Do023813.1, Do023816.1, Do023843.1,
Do023848.1, Do023894.1, Do023896.1, Do023919.1, Do023922.1, Do023943.1, Do023958.1, Do023973.1, Do024011.1, Do024015.1, Do024019.1, Do024027.1, Do024033.1, Do024047.1, Do024063.1, Do024068.1, Do024089.1, Do024101.1, Do024117.1, Do024145.1, Do024160.1, Do024164.1, Do024187.1, Do024220.1, Do024226.1,
Do024232.1, Do024239.1, Do024276.1, Do024298.1, Do024354.1, Do024357.1, Do024380.1, Do024385.1, Do024418.1, Do024427.1, Do024439.1, Do024470.1, Do024487.1, Do024510.1, Do024523.1, Do024528.1, Do024538.1, Do024541.1, Do024542.1, Do024575.1, Do024594.1, Do024618.1, Do024659.1, Do024669.1, Do024670.1,
Do024697.1, Do024720.1, Do024732.1, Do024734.1, Do024735.1, Do024739.1, Do024740.1, Do024742.1, Do024752.1, Do024758.1, Do024775.1, Do024822.1, Do024825.1, Do024826.1, Do024836.1, Do024846.1, Do024848.1, Do024855.1, Do024870.1, Do024897.1, Do024910.1, Do024917.1, Do024978.1, Do024988.1, Do024990.1,
Do025004.1, Do025005.1, Do025026.1, Do025032.1, Do025044.1, Do025047.1, Do025075.1, Do025126.1, Do025148.1, Do025151.1, Do025152.1, Do025166.1, Do025168.1, Do025198.1, Do025217.1, Do025220.1, Do025221.1, Do025238.1, Do025239.1, Do025260.1, Do025292.1, Do025295.1, Do025296.1, Do025307.1, Do025324.1,
Do025369.1, Do025373.1, Do025377.1, Do025402.1, Do025410.1, Do025421.1, Do025424.1, Do025468.1, Do025482.1, Do025495.1, Do025515.1, Do025520.1, Do025556.1, Do025561.1, Do025580.1, Do025581.1, Do025595.1, Do025611.1, Do025613.1, Do025617.1, Do025635.1, Do025648.1, Do025665.1, Do025668.1, Do025685.1,
Do025690.1, Do025694.1, Do025706.1, Do025708.1, Do025716.1, Do025724.1, Do025770.1, Do025780.1, Do025812.1, Do025822.1, Do025872.1, Do025901.1, Do025919.1, Do025926.1, Do025932.1, Do025934.1, Do025937.1, Do025941.1, Do025949.1, Do025951.1, Do025963.1, Do025964.1, Do025968.1, Do025983.1, Do026008.1,
Do026014.1, Do026031.1, Do026032.1, Do026052.1, Do026065.1, Do026073.1, Do026084.1, Do026088.1, Do026108.1, Do026116.1, Do026119.1, Do026151.1, Do026189.1, Do026209.1, Do026234.1, Do026244.1, Do026256.1, Do026271.1, Do026289.1, Do026290.1, Do026299.1, Do026304.1, Do026305.1, Do026396.1, Do026402.1,
Do026405.1, Do026406.1, Do026408.1, Do026410.1, Do026426.1, Do026452.1, Do026474.1, Do026497.1, Do026499.1, Do026519.1, Do026525.1, Do026526.1, Do026535.1, Do026553.1, Do026557.1, Do026588.1, Do026604.1, Do026608.1, Do026652.1, Do026653.1, Do026686.1, Do026696.1, Do026703.1, Do026747.1, Do026751.1,
Do026759.1, Do026762.1, Do026763.1, Do026770.1, Do026783.1, Do026785.1, Do026805.1, Do026852.1, Do026867.1, Do026911.1, Do026940.1, Do026956.1, Do026992.1, Do026996.1, Do027060.1, Do027074.1, Do027103.1, Do027146.1, Do027201.1, Do027218.1, Do027222.1, Do027234.1, Do027259.1, Do027263.1, Do027269.1,
Do027285.1, Do027296.1, Do027300.1, Do027354.1, Do027372.1, Do027407.1, Do027413.1, Do027414.1, Do027417.1, Do027421.1, Do027436.1, Do027457.1, Do027461.1, Do027490.1, Do027491.1, Do027496.1, Do027509.1, Do027534.1, Do027565.1, Do027572.1, Do027577.1, Do027610.1, Do027614.1, Do027685.1, Do027697.1,
Do027727.1, Do027736.1, Do027807.1, Do027811.1, Do027816.1, Do027818.1, Do027825.1, Do027852.1, Do027871.1, Do027967.1, Do027977.1, Do028012.1, Do028013.1, Do028035.1, Do028060.1, Do028074.1, Do028088.1, Do028100.1, Do028119.1, Do028147.1, Do028159.1, Do028177.1, Do028185.1, Do028191.1, Do028195.1,
Do028199.1, Do028209.1, Do028279.1, Do028282.1, Do028332.1, Do028342.1, Do028346.1, Do028418.1, Do028431.1, Do028434.1, Do028479.1, Do028484.1, Do028490.1, Do028548.1, Do028565.1, Do028601.1, Do028605.1, Do028670.1, Do028681.1, Do028685.1, Do028690.1, Do028795.1, Do028801.1, Do028811.1, Do028890.1,
Do028892.1, Do028902.1, Do028916.1, Do028936.1, Do028945.1, Do028973.1, Do028994.1, Do028997.1, Do029056.1, Do029078.1, Do029091.1, Do029126.1, Do029162.1, Do029193.1, Do029304.1, Do029306.1, Do029412.1, Do029486.1, Do029520.1, Do029529.1, Do029594.1, Do029632.1, Do029741.1, Do029752.1, Do029754.1,
Do029817.1, Do029844.1, Do029848.1, Do029953.1, Do030061.1

Regulon: Do012998.1 targets
